Zbtb33
Organism: Mus musculus (translated from human by orthology)
Identifier: Q8BN78
Protein name: Transcriptional regulator Kaiso

Regulation collected from pathway and interaction resources:
Ctnnd1 (Catenin delta-1) inhibits Zbtb33 [BioGRID, HINT, HPRD, HuRI, Lit-BM-17, Wang; PMID 15548582, 20382170, 22276175, 24498333, 10207085, 21670201, 33961781, 15564377, 19615783]
Atm (Serine-protein kinase ATM) acts on Zbtb33 [SPIKE; PMID 17525332]
Foxp3 (Forkhead box protein P3) regulates transcription of Zbtb33 [HTRIdb; PMID 20554955]
Binding partners, no direction known: Gm49325 [HINT, HuRI; PMID 19394292, 32786267]; Ncor1 [BioGRID, HINT, HPRD, SPIKE; PMID 36786995, 14527417, 16713569]; Sumo2 [HINT, HuRI; PMID 19394292, 32786267]; Sumo3 [HINT, HuRI; PMID 19394292, 32786267]; Triml2 [HINT, IntAct; PMID 26496610, 33961781, 32296183]